# Carbohydrate metabolism > trehalose metabolism > trehalose-6-phosphate phosphatase

Organism: Quercus lobata
Source: MapMan bin assignment (PLAZA 5.0)

Genes assigned to this bin (6):
LOC115971955 LOC115960729 LOC115950996 LOC115970779 LOC115959908 QL05p038710

Identifier: 3.3.2
Parent bin: Carbohydrate metabolism > trehalose metabolism
